cAMP signaling pathway - Hyaena hyaena (striped hyena)
KEGG pathway hhv04024
Organism: Hyaena hyaena (striped hyena) (Eukaryotes > Animals > Mammals > Carnivora)
Derived from the reference map by orthology, which does not show that the pathway is active here.
Class: Environmental Information Processing > Signal transduction

## Interactions and regulation (reference wiring, genes placed by orthology)
  Prostaglandin I2 activates ADRB1 group (ADRB1, ADRB2, DRD1, DRD5, ADORA2A, HTR4, HTR6, PTGER2, ADCYAP1R1, VIPR2, CRHR1, CRHR2, LHCGR, TSHR, MC2R, GLP1R, GPR119, FSHR, GIPR, NPR1).
  ADRB1 group activates GNAS/120234860 [GNAS].
  GNAS/120234860 [GNAS] activates ADCY1 group (ADCY1, ADCY2, ADCY3, ADCY4, ADCY5, ADCY6, ADCY7, ADCY8, ADCY9).
  ADCY1 group activates 3',5'-Cyclic AMP.
  3',5'-Cyclic AMP activates HCN2/HCN4, CNGA1 group (CNGA1, CNGA2, CNGA3, CNGA4, CNGB1, CNGB3), RAPGEF3/RAPGEF4, PRKACB/PRKACA and POPDC1/POPDC2/POPDC3.
  RAPGEF3/RAPGEF4 activates RRAS/RRAS2, MAPK8/MAPK10/MAPK9 and RAP1A/RAP1B.
  RRAS/RRAS2 activates PLD2/PLD1 and PLCE1.
  PLCE1 activates Diacylglycerol and D-myo-Inositol 1,4,5-trisphosphate.
  PLD2/PLD1 activates Phosphatidate.
  RAP1A/RAP1B activates PLCE1, TIAM1, VAV1/VAV3/VAV2, ARAP3, AFDN, PIK3CB group (PIK3CB, PIK3CD, PIK3CA, PIK3R1, PIK3R2, 120247089 [PIK3R1_2_3]), BRAF and RAF1.
  VAV1/VAV3/VAV2 activates RAC1/RAC2/RAC3.
  RAC1/RAC2/RAC3 activates PAK1.
  TIAM1 activates RAC1/RAC2/RAC3.
  ARAP3 inhibits RHOA/120249159 [RHOA].
  BRAF activates MAP2K1/MAP2K2 by phosphorylation.
  MAP2K1/MAP2K2 activates MAPK1/MAPK3 by phosphorylation.
  MAPK1/MAPK3 activates CREB1 group (CREB1, CREB3, CREB3L4, CREB3L1, CREB3L2, CREB3L3, CREB5) by phosphorylation.
  CREB1 group induces expression of BDNF, FOS and JUN.
  RAF1 activates MAP2K1/MAP2K2 by phosphorylation.
  PIK3CB group indirectly activates AKT3/AKT2/AKT1.
  PRKACB/PRKACA activates SOX9 and ORAI1.
  PRKACB/PRKACA inhibits BAD, RHOA/120249159 [RHOA], NFATC1, GLI3 and RAF1 by phosphorylation.
  PRKACB/PRKACA activates PPP1R1B, the complex of EP300/CREBBP + CREB1 group, the complex of NFKB1/RELA + NFKBIA, PPARA, PLN, RYR2, GRIN1 group (GRIN1, GRIN2A, GRIN2B, GRIN2C, GRIN2D, GRIN3A, GRIN3B), GRIA1 group (GRIA1, GRIA2, GRIA3, GRIA4), 120224616 [CFTR], FXYD1, SLC9A1, ATP2B3 group (ATP2B3, ATP2B4, ATP2B2, ATP2B1), CACNA1C group (CACNA1C, CACNA1D, CACNA1F, CACNA1S), PDE3A group (PDE3A, PDE3B, PDE4B, PDE4C, PDE4D, PDE4A, PDE10A), LIPE and TNNI3 by phosphorylation.
  PPP1R1B inhibits PPP1CA/PPP1CB/PPP1CC.
  PPP1CA/PPP1CB/PPP1CC inhibits CREB1 group.
  GLI3 induces expression of GLI1, PTCH1 and HHIP.
  NFATC1 induces expression of F2R.
  PPARA induces expression of ACOX1/ACOX3.
  SOX9 induces expression of AMH.
  RHOA/120249159 [RHOA] activates ROCK1/ROCK2.
  ROCK1/ROCK2 inhibits PPP1R12A by phosphorylation.
  PPP1R12A inhibits MYL9 by dephosphorylation.
  FXYD1 binds ATP1A1 group (ATP1A1, ATP1A4, ATP1A2, ATP1A3, ATP1B4, ATP1B2, ATP1B1, ATP1B3, FXYD2).
  POPDC1/POPDC2/POPDC3 binds KCNK2.
  Oleoylethanolamide activates ADRB1 group.
  L-Adrenaline activates ADRB1 group and ADRB2 group (ADRB2, HTR1B, HTR1A, HTR1E, HTR1D, HTR1F, CHRM1, CHRM2, DRD2, GABBR1, GABBR2, ADORA1, EDNRA, NPY1R, SSTR1, SSTR2, SSTR5, HCAR1, HCAR2, SUCNR1, PTGER3, OXTR, GHSR, 120243465 [FFAR2]).
  ADRB2 group activates GNAI2/GNAI3/GNAI1.
  GNAI2/GNAI3/GNAI1 inhibits ADCY1 group.
  VIP activates ADRB1 group.
  GCG activates ADRB1 group.
  GPHA2/GPHB5 activates ADRB1 group.
  L-Noradrenaline activates ADRB1 group and ADRB2 group.
  CGA/TSHB activates ADRB1 group.
  GIP activates ADRB1 group.
  NPPA activates ADRB1 group.
  CRH activates ADRB1 group.
  CGA/FSHB activates ADRB1 group.
  ADCYAP1 activates ADRB1 group.
  POMC activates ADRB1 group.
  CGA/LHB activates ADRB1 group.
  Serotonin activates ADRB1 group and ADRB2 group.
  HCO3- activates ADCY10/120238725 [ADCY10].
  ADCY10/120238725 [ADCY10] activates 3',5'-Cyclic AMP.
  Calcium cation activates ADCY10/120238725 [ADCY10].
  Dopamine activates ADRB1 group and ADRB2 group.
  3-Hydroxyoctanoate activates ADRB2 group.
  4-Aminobutanoate activates ADRB2 group.
  EDN1/EDN2/EDN3 activates ADRB2 group.
  (S)-Lactate activates ADRB2 group.
  SST activates ADRB2 group.
  Adenosine activates ADRB1 group and ADRB2 group.
  Acetylcholine activates ADRB2 group.
  (R)-3-Hydroxybutanoate activates ADRB2 group.
  Succinate activates ADRB2 group.
  Prostaglandin E2 activates ADRB1 group and ADRB2 group.
  NPY activates ADRB2 group.
  GHRL activates ADRB2 group.
  OXT activates ADRB2 group.
  Calcium cation activates CALML4 group (CALML4, CALM1, CALM2, CALM3, CALML6, 120237182 [CALM], 120237195 [CALM]).
  CALML4 group activates ADCY1 group.
  CAMK2D group (CAMK2D, CAMK2G, CAMK2A, CAMK2B, CAMK4) inhibits ADCY1 group.
  CAMK2D group inhibits PDE3A group by phosphorylation.
  NFKB1/RELA induces expression of AMH.

## Genes
  ACOX1 (120228256): peroxisomal acyl-coenzyme A oxidase 1 isoform X1 [K00232; EC 1.3.3.6]
  ACOX3 (120231813): LOW QUALITY PROTEIN: peroxisomal acyl-coenzyme A oxidase 3 [K00232; EC 1.3.3.6]
  PIK3CB (120220979): phosphatidylinositol 4,5-bisphosphate 3-kinase catalytic subunit beta isoform [K00922; EC 2.7.1.153]
  PIK3CD (120233608): phosphatidylinositol 4,5-bisphosphate 3-kinase catalytic subunit delta isoform isoform X1 [K00922; EC 2.7.1.153]
  PIK3CA (120246696): phosphatidylinositol 4,5-bisphosphate 3-kinase catalytic subunit alpha isoform [K00922; EC 2.7.1.153]
  PLD2 (120226705): phospholipase D2 isoform X1 [K01115; EC 3.1.4.4]
  PLD1 (120234597): phospholipase D1 isoform X1 [K01115; EC 3.1.4.4]
  FXYD2 (120230036): sodium/potassium-transporting ATPase subunit gamma [K01538]
  ATP1A1 (120238762): sodium/potassium-transporting ATPase subunit alpha-1 [K01539; EC 7.2.2.13]
  ATP1A4 (120241370): sodium/potassium-transporting ATPase subunit alpha-4 isoform X1 [K01539; EC 7.2.2.13]
  ATP1A2 (120241371): sodium/potassium-transporting ATPase subunit alpha-2 [K01539; EC 7.2.2.13]
  ATP1A3 (120243678): sodium/potassium-transporting ATPase subunit alpha-3 [K01539; EC 7.2.2.13]
  ATP1B4 (120223385): protein ATP1B4 isoform X1 [K01540]
  ATP1B2 (120231353): sodium/potassium-transporting ATPase subunit beta-2 [K01540]
  ATP1B1 (120238233): sodium/potassium-transporting ATPase subunit beta-1 [K01540]
  ATP1B3 (120242657): sodium/potassium-transporting ATPase subunit beta-3 [K01540]
  BAD (120240137): bcl2-associated agonist of cell death [K02158]
  CALML4 (120221982): LOW QUALITY PROTEIN: calmodulin-like protein 4 [K02183]
  CALM1 (120232098): calmodulin-1 [K02183]
  120237182: calmodulin-like [K02183]
  120237195: calmodulin-like protein 3 [K02183]
  CALM2 (120241014): calmodulin-2 [K02183]
  CALM3 (120241987): calmodulin-3 isoform X1 [K02183]
  CALML6 (120242524): calmodulin-like protein 6 [K02183]
  NFKB1 (120222817): nuclear factor NF-kappa-B p105 subunit isoform X1 [K02580]
  PIK3R1 (120219997): phosphatidylinositol 3-kinase regulatory subunit alpha isoform X1 [K02649]
  PIK3R2 (120239233): phosphatidylinositol 3-kinase regulatory subunit beta [K02649]
  120247089: phosphoinositide-3-kinase regulatory subunit alpha/beta/delta [K02649]
  F2R (120240736): proteinase-activated receptor 1 [K03914]
  CHRM1 (120249162): muscarinic acetylcholine receptor M1 [K04129]
  CHRM2 (120224207): muscarinic acetylcholine receptor M2 [K04130]
  ADRB1 (120235331): beta-1 adrenergic receptor [K04141]
  ADRB2 (120236558): beta-2 adrenergic receptor [K04142]
  DRD1 (120236750): D(1A) dopamine receptor [K04144]
  DRD2 (120229898): D(2) dopamine receptor [K04145]
  HTR1B (120220923): 5-hydroxytryptamine receptor 1B [K04153]
  HTR1A (120221323): 5-hydroxytryptamine receptor 1A [K04153]
  HTR1E (120221836): 5-hydroxytryptamine receptor 1E [K04153]
  HTR1D (120230621): 5-hydroxytryptamine receptor 1D [K04153]
  HTR1F (120247606): 5-hydroxytryptamine receptor 1F [K04153]
  HTR4 (120236585): 5-hydroxytryptamine receptor 4 [K04160]
  HTR6 (120229803): 5-hydroxytryptamine receptor 6 [K04162]
  EDNRA (120246306): endothelin-1 receptor [K04197]
  MC2R (120226057): adrenocorticotropic hormone receptor [K04200]
  NPY1R (120239981): neuropeptide Y receptor type 1 [K04204]
  SSTR1 (120243418): somatostatin receptor type 1 [K04217]
  SSTR2 (120230259): somatostatin receptor type 2 [K04218]
  SSTR5 (120241611): somatostatin receptor type 5 [K04221]
  OXTR (120231271): oxytocin receptor [K04229]
  FSHR (120224262): follicle-stimulating hormone receptor isoform X1 [K04247]
  LHCGR (120241027): lutropin-choriogonadotropic hormone receptor [K04248]
  TSHR (120248618): thyrotropin receptor isoform X1 [K04249]
  PTGER2 (120226875): prostaglandin E2 receptor EP2 subtype [K04259]
  PTGER3 (120220250): prostaglandin E2 receptor EP3 subtype [K04260]
  ADORA1 (120228840): adenosine receptor A1 [K04265]
  ADORA2A (120223942): adenosine receptor A2a [K04266]
  GHSR (120234624): growth hormone secretagogue receptor type 1 [K04284]
  120243465: free fatty acid receptor 2-like isoform X1 [K04328]
  PRKACB (120241649): cAMP-dependent protein kinase catalytic subunit beta isoform X1 [K04345; EC 2.7.11.11]
  PRKACA (120245321): cAMP-dependent protein kinase catalytic subunit alpha isoform X1 [K04345; EC 2.7.11.11]
  RAPGEF4 (120236410): rap guanine nucleotide exchange factor 4 isoform X1 [K04351]
  RAP1A (120247125): ras-related protein Rap-1A [K04353]
  BDNF (120220096): brain-derived neurotrophic factor [K04355]
  BRAF (120232948): serine/threonine-protein kinase B-raf isoform X1 [K04365; EC 2.7.11.1]
  RAF1 (120231327): RAF proto-oncogene serine/threonine-protein kinase isoform X1 [K04366; EC 2.7.11.1]
  MAP2K1 (120221655): dual specificity mitogen-activated protein kinase kinase 1 [K04368; EC 2.7.12.2]
  MAP2K2 (120242086): dual specificity mitogen-activated protein kinase kinase 2 [K04369; EC 2.7.12.2]
  MAPK1 (120238830): mitogen-activated protein kinase 1 isoform X1 [K04371; EC 2.7.11.24]
  MAPK3 (120242212): mitogen-activated protein kinase 3 isoform X1 [K04371; EC 2.7.11.24]
  FOS (120231952): proto-oncogene c-Fos [K04379]
  RAC1 (120227958): ras-related C3 botulinum toxin substrate 1 isoform X1 [K04392]
  PAK1 (120229608): serine/threonine-protein kinase PAK 1 [K04409; EC 2.7.11.1]
  MAPK8 (120232781): mitogen-activated protein kinase 8 isoform X1 [K04440; EC 2.7.11.24]
  MAPK10 (120244180): mitogen-activated protein kinase 10 isoform X1 [K04440; EC 2.7.11.24]
  MAPK9 (120245677): mitogen-activated protein kinase 9 isoform X1 [K04440; EC 2.7.11.24]
  NFATC1 (120240942): nuclear factor of activated T-cells, cytoplasmic 1 isoform X1 [K04446]
  JUN (120236252): transcription factor AP-1 [K04448]
  AKT3 (120235277): RAC-gamma serine/threonine-protein kinase [K04456; EC 2.7.11.1]
  AKT2 (120244696): RAC-beta serine/threonine-protein kinase [K04456; EC 2.7.11.1]
  AKT1 (120247774): RAC-alpha serine/threonine-protein kinase [K04456; EC 2.7.11.1]
  EP300 (120235007): histone acetyltransferase p300 [K04498; EC 2.3.1.48]
  CREBBP (120236454): E1A/CREB-binding protein [K04498; EC 2.3.1.48]
  RHOA (120229394): transforming protein RhoA [K04513]
  120249159: transforming protein RhoA-like [K04513]
  ROCK1 (120220661): rho-associated protein kinase 1 isoform X1 [K04514; EC 2.7.11.39]
  CAMK2D (120222252): calcium/calmodulin-dependent protein kinase type II subunit delta isoform X1 [K04515; EC 2.7.11.17]
  CAMK2G (120233726): calcium/calmodulin-dependent protein kinase type II subunit gamma isoform X1 [K04515; EC 2.7.11.17]
  CAMK2A (120236563): calcium/calmodulin-dependent protein kinase type II subunit alpha isoform X1 [K04515; EC 2.7.11.17]
  CAMK2B (120238899): calcium/calmodulin-dependent protein kinase type II subunit beta isoform X1 [K04515; EC 2.7.11.17]
  CRHR1 (120244274): corticotropin-releasing factor receptor 1 isoform X1 [K04578]
  CRHR2 (120230283): corticotropin-releasing factor receptor 2 isoform X1 [K04579]
  GIPR (120240265): gastric inhibitory polypeptide receptor [K04580]
  GLP1R (120233825): glucagon-like peptide 1 receptor [K04581]
  ADCYAP1R1 (120230282): pituitary adenylate cyclase-activating polypeptide type I receptor isoform X1 [K04587]
  VIPR2 (120226141): vasoactive intestinal polypeptide receptor 2 isoform X1 [K04590]
  GABBR1 (120226573): gamma-aminobutyric acid type B receptor subunit 1 isoform X1 [K04615]
  GABBR2 (120233517): gamma-aminobutyric acid type B receptor subunit 2 [K04615]
  GNAI2 (120229291): guanine nucleotide-binding protein G(i) subunit alpha-2 [K04630]
  GNAI3 (120244506): guanine nucleotide-binding protein G(i) subunit alpha [K04630]
  GNAI1 (120245414): guanine nucleotide-binding protein G(i) subunit alpha-1 [K04630]
  GNAS (120234858): guanine nucleotide-binding protein G(s) subunit alpha isoforms XLas isoform X1 [K04632]
  120234860: neuroendocrine secretory protein 55 [K04632]
  AMH (120242319): muellerian-inhibiting factor [K04665]
  NFKBIA (120248609): NF-kappa-B inhibitor alpha [K04734]
  RELA (120240185): transcription factor p65 [K04735]
  CACNA1C (120243774): voltage-dependent L-type calcium channel subunit alpha-1C [K04850]
  CACNA1D (120239388): voltage-dependent L-type calcium channel subunit alpha-1D isoform X1 [K04851]
  CACNA1F (120221013): voltage-dependent L-type calcium channel subunit alpha-1F [K04853]
  CACNA1S (120228884): voltage-dependent L-type calcium channel subunit alpha-1S [K04857]
  KCNK2 (120243361): potassium channel subfamily K member 2 isoform X1 [K04913]
  CNGA1 (120237690): cyclic nucleotide gated channel alpha 1 [K04948]
  CNGA2 (120243635): cyclic nucleotide gated channel alpha 2 [K04949]
  CNGA3 (120232006): cyclic nucleotide gated channel alpha 3 [K04950]
  CNGA4 (120221428): cyclic nucleotide gated channel alpha 4 [K04951]
  CNGB1 (120232127): cyclic nucleotide gated channel beta 1 [K04952]
  CNGB3 (120226691): cyclic nucleotide gated channel beta 3 [K04953]
  HCN2 (120242366): hyperpolarization activated cyclic nucleotide-gated potassium channel 2 [K04955]
  HCN4 (120235516): hyperpolarization activated cyclic nucleotide-gated potassium channel 4 [K04957]
  RYR2 (120246717): ryanodine receptor 2 [K04962]
  120224616: cystic fibrosis transmembrane conductance regulator [K05031; EC 5.6.1.6]
  GRIA1 (120226547): glutamate receptor 1 isoform X1 [K05197]
  GRIA2 (120248504): glutamate receptor 2 [K05198]
  GRIA3 (120236181): glutamate receptor 3 [K05199]
  GRIA4 (120244229): glutamate receptor 4 [K05200]
  GRIN1 (120222782): glutamate receptor ionotropic, NMDA 1 isoform X1 [K05208]
  GRIN2A (120239836): glutamate receptor ionotropic, NMDA 2A [K05209]
  GRIN2B (120236891): glutamate receptor ionotropic, NMDA 2B [K05210]
  GRIN2C (120228230): glutamate receptor ionotropic, NMDA 2C isoform X1 [K05211]
  GRIN2D (120240145): glutamate receptor ionotropic, NMDA 2D [K05212]
  GRIN3A (120220963): glutamate receptor ionotropic, NMDA 3A [K05213]
  GRIN3B (120242306): LOW QUALITY PROTEIN: glutamate receptor ionotropic, NMDA 3B [K05214]
  EDN3 (120234854): endothelin-3 [K05227]
  POMC (120235838): pro-opiomelanocortin [K05228]
  NPY (120223589): pro-neuropeptide Y [K05232]
  SST (120233111): somatostatin [K05237]
  OXT (120226450): oxytocin-neurophysin 1 [K05243]
  FSHB (120223112): follitropin subunit beta [K05250]
  TSHB (120243089): thyrotropin subunit beta [K05251]
  GHRL (120231337): appetite-regulating hormone isoform X1 [K05254]
  CRH (120241677): corticoliberin [K05256]
  GIP (120229054): gastric inhibitory polypeptide [K05258]
  GCG (120246105): pro-glucagon [K05259]
  ADCYAP1 (120221031): pituitary adenylate cyclase-activating polypeptide [K05262]
  VIP (120222310): VIP peptides [K05264]
  ABCC4 (120240853): ATP-binding cassette, subfamily C (CFTR/MRP), member 4 [K05673]
  AFDN (120248697): afadin isoform X1 [K05702]
  VAV1 (120226858): proto-oncogene vav isoform X1 [K05730]
  VAV3 (120247171): guanine nucleotide exchange factor VAV3 [K05730]
  VAV2 (120247312): guanine nucleotide exchange factor VAV2 isoform X1 [K05730]
  TIAM1 (120229789): T-lymphoma invasion and metastasis-inducing protein 1 isoform X1 [K05731]
  SLC9A1 (120231816): sodium/hydrogen exchanger 1 [K05742]
  DRD5 (120242993): D(1B) dopamine receptor [K05840]
  ATP2B3 (120221711): plasma membrane calcium-transporting ATPase 3 isoform X1 [K05850; EC 7.2.2.10]
  ATP2B4 (120228891): plasma membrane calcium-transporting ATPase 4 isoform X1 [K05850; EC 7.2.2.10]
  ATP2B2 (120231315): plasma membrane calcium-transporting ATPase 2 isoform X1 [K05850; EC 7.2.2.10]
  ATP2B1 (120237072): plasma membrane calcium-transporting ATPase 1 [K05850; EC 7.2.2.10]
  PLN (120241112): cardiac phospholamban [K05852]
  ATP2A3 (120224758): sarcoplasmic/endoplasmic reticulum calcium ATPase 3 isoform X1 [K05853; EC 7.2.2.10]
  ATP2A2 (120239909): sarcoplasmic/endoplasmic reticulum calcium ATPase 2 [K05853; EC 7.2.2.10]
  ATP2A1 (120242255): sarcoplasmic/endoplasmic reticulum calcium ATPase 1 [K05853; EC 7.2.2.10]
  PLCE1 (120230566): 1-phosphatidylinositol 4,5-bisphosphate phosphodiesterase epsilon-1 [K05860; EC 3.1.4.11]
  CAMK4 (120224722): calcium/calmodulin-dependent protein kinase type IV isoform X1 [K05869; EC 2.7.11.17]
  CREB1 (120220409): cyclic AMP-responsive element-binding protein 1 isoform X1 [K05870]
  PTCH1 (120240837): protein patched homolog 1 isoform X1 [K06225]
  GLI3 (120235601): transcriptional activator GLI3 [K06230]
  HHIP (120226054): hedgehog-interacting protein [K06231]
  PPP1CA (120233909): serine/threonine-protein phosphatase PP1-alpha catalytic subunit [K06269; EC 3.1.3.16]
  PPP1CB (120235890): serine/threonine-protein phosphatase PP1-beta catalytic subunit isoform X1 [K06269; EC 3.1.3.16]
  PPP1CC (120239251): serine/threonine-protein phosphatase PP1-gamma catalytic subunit [K06269; EC 3.1.3.16]
  PPP1R12A (120233963): protein phosphatase 1 regulatory subunit 12A isoform X1 [K06270]
  LIPE (120243020): hormone-sensitive lipase [K07188; EC 3.1.1.79]
  PPARA (120233859): peroxisome proliferator-activated receptor alpha [K07294]
  RRAS (120244187): ras-related protein R-Ras [K07829]
  RRAS2 (120244997): ras-related protein R-Ras2 isoform X1 [K07830]
  RAP1B (120240794): ras-related protein Rap-1b [K07836]
  RAC2 (120241186): ras-related C3 botulinum toxin substrate 2 [K07860]
  RAC3 (120228188): ras-related C3 botulinum toxin substrate 3 isoform X1 [K07861]
  RAPGEF3 (120239023): rap guanine nucleotide exchange factor 3 [K08014]
  ADCY1 (120238897): adenylate cyclase type 1 [K08041; EC 4.6.1.1]
  ADCY2 (120225093): adenylate cyclase type 2 [K08042; EC 4.6.1.1]
  ADCY3 (120235801): LOW QUALITY PROTEIN: adenylate cyclase type 3 [K08043; EC 4.6.1.1]
  ADCY4 (120247005): adenylate cyclase type 4 [K08044; EC 4.6.1.1]
  ADCY5 (120237362): adenylate cyclase type 5 isoform X1 [K08045; EC 4.6.1.1]
  ADCY6 (120223032): adenylate cyclase type 6 isoform X1 [K08046; EC 4.6.1.1]
  ADCY7 (120238226): adenylate cyclase type 7 isoform X1 [K08047; EC 4.6.1.1]
  ADCY8 (120221853): adenylate cyclase type 8 [K08048; EC 4.6.1.1]
  ADCY9 (120236476): adenylate cyclase type 9 [K08049; EC 4.6.1.1]
  HCAR1 (120244436): hydroxycarboxylic acid receptor 1 [K08401]
  HCAR2 (120240724): hydroxycarboxylic acid receptor 2 [K08402]
  GPR119 (120244336): glucose-dependent insulinotropic receptor [K08424]
  LHB (120240816): LOW QUALITY PROTEIN: lutropin subunit beta [K08521]
  CGA (120221839): glycoprotein hormones alpha chain [K08522]
  CREB5 (120230339): cyclic AMP-responsive element-binding protein 5 isoform X1 [K09047]
  CREB3 (120221289): cyclic AMP-responsive element-binding protein 3 isoform X1 [K09048]
  CREB3L4 (120221513): cyclic AMP-responsive element-binding protein 3-like protein 4 isoform X1 [K09048]
  CREB3L1 (120228497): cyclic AMP-responsive element-binding protein 3-like protein 1 [K09048]
  CREB3L2 (120232978): cyclic AMP-responsive element-binding protein 3-like protein 2 [K09048]
  CREB3L3 (120242085): cyclic AMP-responsive element-binding protein 3-like protein 3 [K09048]
  SUCNR1 (120223348): LOW QUALITY PROTEIN: succinate receptor 1 [K10042]
  ADCY10 (120238262): adenylate cyclase 10 [K11265; EC 4.6.1.1]
  120238725: adenylate cyclase 10 [K11265; EC 4.6.1.1]
  TNNI3 (120239760): troponin I, cardiac muscle [K12044]
  NPR1 (120221529): atrial natriuretic peptide receptor 1 [K12323; EC 4.6.1.2]
  NPPA (120233651): natriuretic peptides A [K12334]
  ARAP3 (120234355): arf-GAP with Rho-GAP domain, ANK repeat and PH domain-containing protein 3 isoform X1 [K12490]
  MYL9 (120228602): myosin regulatory light polypeptide 9 [K12755]
  PDE4B (120232610): cAMP-specific phosphodiesterase 4 [K13293; EC 3.1.4.53]
  PDE4C (120239149): cAMP-specific phosphodiesterase 4 [K13293; EC 3.1.4.53]
  PDE4D (120239504): cAMP-specific phosphodiesterase 4 [K13293; EC 3.1.4.53]
  PDE4A (120244446): cAMP-specific phosphodiesterase 4 [K13293; EC 3.1.4.53]
  PDE3B (120244989): cGMP-inhibited 3',5'-cyclic phosphodiesterase B [K13296; EC 3.1.4.17]
  FXYD1 (120226201): FXYD domain-containing ion transport regulator 1 [K13360]
  PPP1R1B (120229084): protein phosphatase 1 regulatory subunit 1B isoform X1 [K15494]
  ORAI1 (120242940): calcium release-activated calcium channel protein 1 [K16056]
  EDN1 (120231648): endothelin-1 [K16366]
  EDN2 (120236033): endothelin-2 [K16367]
  GLI1 (120248018): zinc finger protein GLI1 [K16797]
  ROCK2 (120231144): rho-associated protein kinase 2 [K17388; EC 2.7.11.39]
  SOX9 (120230263): transcription factor SOX9 (SOX group E) [K18435]
  PDE10A (120240702): cAMP and cAMP-inhibited cGMP 3',5'-cyclic phosphodiesterase 10 [K18438; EC 3.1.4.17, 3.1.4.35]
  PDE3A (120243014): cGMP-inhibited 3',5'-cyclic phosphodiesterase A [K19021; EC 3.1.4.17]
  POPDC1 (120247682): blood vessel epicardial substance [K21108]
  GPHA2 (120240156): glycoprotein hormone alpha-2 [K25483]
  GPHB5 (120238407): glycoprotein hormone beta-5 [K25484]
  POPDC2 (120242893): popeye domain-containing protein 2 isoform X1 [K26206]
  POPDC3 (120247676): popeye domain-containing protein 3 [K26207]
